Iron-sulfur cluster biosynthesis in Pararobbsia alpina

Class: Cofactor biosynthesis. Proteins placed by automatic annotation (unreviewed entries).

Member: cysteine desulfurase (EC 2.8.1.7). Genes: iscS (LMG28138_01738, A0A6S7BA52)
  (sulfur carrier)-H + L-cysteine = (sulfur carrier)-SH + L-alanine [RHEA:43892]
